Regulon: PEQU_24832 targets
Species: Phalaenopsis equestris
Database: PlantRegMap

Genes with the motif in their promoter (99):
PEQU_25036 PEQU_18647 PEQU_28087 PEQU_17633 PEQU_18371 PEQU_03234 PEQU_13880 PEQU_04756 PEQU_01394 PEQU_36327 PEQU_16361 PEQU_02496 PEQU_28202 PEQU_32528 PEQU_27753 PEQU_23188 PEQU_00733 PEQU_16154 PEQU_38695 PEQU_32517 PEQU_39614 PEQU_15712 PEQU_09719 PEQU_10451 PEQU_05826
PEQU_02342 PEQU_15094 PEQU_00775 PEQU_12680 PEQU_27985 PEQU_22583 PEQU_15387 PEQU_33887 PEQU_38762 PEQU_00381 PEQU_19935 PEQU_19645 PEQU_05291 PEQU_07319 PEQU_26400 PEQU_20038 PEQU_02019 PEQU_39059 PEQU_02754 PEQU_38470 PEQU_02798 PEQU_02519 PEQU_01506 PEQU_11080 PEQU_11114
PEQU_41478 PEQU_32374 PEQU_23740 PEQU_16120 PEQU_05122 PEQU_03739 PEQU_05598 PEQU_17793 PEQU_14734 PEQU_17789 PEQU_28301 PEQU_31665 PEQU_03350 PEQU_41085 PEQU_23959 PEQU_20875 PEQU_00152 PEQU_12408 PEQU_03383 PEQU_16537 PEQU_13335 PEQU_23344 PEQU_01501 PEQU_39560 PEQU_24510
PEQU_42062 PEQU_03066 PEQU_04909 PEQU_10574 PEQU_10242 PEQU_06201 PEQU_11150 PEQU_34209 PEQU_06851 PEQU_27072 PEQU_19485 PEQU_14567 PEQU_11185 PEQU_38674 PEQU_04903 PEQU_37395 PEQU_23687 PEQU_26387 PEQU_00502 PEQU_02012 PEQU_10877 PEQU_32988 PEQU_15941 PEQU_04902
